IMP biosynthesis via salvage pathway in Colletotrichum simmondsii

Class: Purine metabolism. Proteins placed by automatic annotation (unreviewed entries).

Other members. Genes: CSIM01_10326 (A0A135T6G9)
